Organism: Pseudoroseomonas cervicalis ATCC 49957. Proteins placed by automatic annotation (unreviewed entries).

Member: glycine hydroxymethyltransferase (EC 2.1.2.1); D-alanine 2-hydroxymethyltransferase (EC 2.1.2.7). Genes: glyA (HMPREF0731_1056, D5RIZ6)
  (6R)-5,10-methylene-5,6,7,8-tetrahydrofolate + glycine + H2O = (6S)-5,6,7,8-tetrahydrofolate + L-serine [RHEA:15481]
  (6R)-5,10-methylene-5,6,7,8-tetrahydrofolate + D-alanine + H2O = 2-methylserine + (6S)-5,6,7,8-tetrahydrofolate [RHEA:10064]
Member: methylenetetrahydrofolate reductase (NADH) (EC 1.5.1.54); methylenetetrahydrofolate reductase [NAD(P)H] (EC 1.5.1.20). Genes: metF (HMPREF0731_0960, D5RIQ0)
  (6S)-5-methyl-5,6,7,8-tetrahydrofolate + NAD(+) = (6R)-5,10-methylene-5,6,7,8-tetrahydrofolate + NADH + H(+) [RHEA:19821]
Member: formate--tetrahydrofolate ligase (EC 6.3.4.3). Genes: fhs (HMPREF0731_0861, D5RIF1)
  (6S)-5,6,7,8-tetrahydrofolate + formate + ATP = (6R)-10-formyltetrahydrofolate + ADP + phosphate [RHEA:20221]
Member: methylenetetrahydrofolate dehydrogenase (NADP(+)) (EC 1.5.1.5); methenyltetrahydrofolate cyclohydrolase (EC 3.5.4.9). Genes: folD (HMPREF0731_1907, D5RLE6)
  (6R)-5,10-methylene-5,6,7,8-tetrahydrofolate + NADP(+) = (6R)-5,10-methenyltetrahydrofolate + NADPH [RHEA:22812]
  (6R)-5,10-methenyltetrahydrofolate + H2O = (6R)-10-formyltetrahydrofolate + H(+) [RHEA:23700]

Pathway: tetrahydrofolate interconversion (one-carbon metabolism) in Pseudoroseomonas cervicalis ATCC 49957.
